sjapgem S.japonica carotenoid curated: L-leucine biosynthesis
Organism: Saccharina japonica
5 reactions and 7 genes.

- acetyl-CoA + 3-methyl-2-oxobutanoate + H2O → H+ + (2S)-2-isopropylmalate + CoA in the cytosol. 2-isopropylmalate synthase, encoded by SJ04717.
- 2-isopropylmaleate + H2O ⇌ (2S)-2-isopropylmalate in the cytosol. 3-isopropylmalate dehydratase, encoded by (SJ09771) or (SJ22396) or (SJ09771 and SJ22396).
- (2R,3S)-3-isopropylmalate + NAD+ ⇌ (2S)-2-isopropyl-3-oxosuccinate + H+ + NADH in the cytosol. 3-isopropylmalate dehydrogenase, encoded by SJ21291.
- L-leucine + 2-oxoglutarate ⇌ 4-methyl-2-oxopentanoate + L-glutamate in the cytosol. leucine transaminase, encoded by (SJ17677) or (SJ04586) or (SJ06412).
- (2R,3S)-3-isopropylmalate ⇌ H2O + 2-isopropylmaleate in the cytosol. 3-isopropylmalate dehydratase, encoded by (SJ09771) or (SJ22396).

Genes: SJ04717, SJ21291, SJ09771, SJ22396, SJ17677, SJ04586, SJ06412